Glycolysis in Limimaricola pyoseonensis

Class: Carbohydrate degradation. Proteins placed by automatic annotation (unreviewed entries).

Sub-pathway: D-glyceraldehyde 3-phosphate and glycerone phosphate from D-glucose
Step 2 of 4: glucose-6-phosphate isomerase (EC 5.3.1.9). Genes: pgi (SAMN04488567_0703, A0A1G6ZWI7)
  alpha-D-glucose 6-phosphate = beta-D-fructose 6-phosphate [RHEA:11816]

Sub-pathway: D-glyceraldehyde 3-phosphate from glycerone phosphate
Step 1 of 1: triose-phosphate isomerase (EC 5.3.1.1). Genes: tpiA (SAMN04488567_3044, A0A1G7H2X0)
  D-glyceraldehyde 3-phosphate = dihydroxyacetone phosphate [RHEA:18585]

Sub-pathway: pyruvate from D-glyceraldehyde 3-phosphate
Step 2 of 5: phosphoglycerate kinase (EC 2.7.2.3). Genes: pgk (SAMN04488567_1122, A0A1G7AXC5)
  (2R)-3-phosphoglycerate + ATP = (2R)-3-phospho-glyceroyl phosphate + ADP [RHEA:14801]
Step 3 of 5: phosphoglycerate mutase (2,3-diphosphoglycerate-dependent) (EC 5.4.2.11); phosphoglycerate mutase (2,3-diphosphoglycerate-independent) (EC 5.4.2.12). Genes: gpmI (SAMN04488567_2148, A0A1G7EGB0)
  (2R)-2-phosphoglycerate = (2R)-3-phosphoglycerate [RHEA:15901]
Step 4 of 5: phosphopyruvate hydratase (EC 4.2.1.11). Genes: eno (SAMN04488567_0808, A0A1G7A4P6)
  (2R)-2-phosphoglycerate = phosphoenolpyruvate + H2O [RHEA:10164]
Step 5 of 5: pyruvate kinase (EC 2.7.1.40). Genes: SAMN04488567_0021 (A0A1G7JV75)
  pyruvate + ATP = phosphoenolpyruvate + ADP + H(+) [RHEA:18157]
